MapMan bin: DNA damage response > DNA damage sensing and signalling
Species: Zostera marina
Database: MapMan bin assignment (PLAZA 5.0)
Identifier: 14.1
Parent bin: DNA damage response
Child terms with annotated genes: DNA damage response > DNA damage sensing and signalling > DNA damage response regulator (SOG1) (1); DNA damage response > DNA damage sensing and signalling > DNA damage checkpoint activation (6)

DNA damage response > DNA damage sensing and signalling > DNA damage response regulator (SOG1) (1):
Zosma03g28530

DNA damage response > DNA damage sensing and signalling > DNA damage checkpoint activation (6):
Zosma06g11630 Zosma04g15270 Zosma15g00200 Zosma04g23980 Zosma01g17970 Zosma03g11830
